Organism: Callithrix jacchus

Receptors in cell-cell communication lists:
1. NPR1: listed by ConnectomeDB2025; inferred from the human pair; PMID 39261724, 7901875
2. NPR2: listed by ConnectomeDB2025; inferred from the human pair; PMID 12709393, 1309330, 1672777, 19805384
3. NPR3: listed by ConnectomeDB2025; inferred from the human pair; PMID 11533490, 1309330

Ligand: NPPC